Organism: Paenibacillus lutrae. Proteins placed by automatic annotation (unreviewed entries).

Sub-pathway: (S)-dihydroorotate from bicarbonate
Step 1 of 3: carbamoyl-phosphate synthase (glutamine-hydrolyzing) (EC 6.3.5.5); glutaminase (EC 3.5.1.2). Genes: carA (EDM21_07330, A0A7X3FGQ5)
  hydrogencarbonate + L-glutamine + 2 ATP + H2O = carbamoyl phosphate + L-glutamate + 2 ADP + phosphate + 2 H(+) [RHEA:18633]
  L-glutamine + H2O = L-glutamate + NH4(+) [RHEA:15889]
Step 1 of 3: carbamoyl-phosphate synthase (glutamine-hydrolyzing) (EC 6.3.5.5); carbamoyl-phosphate synthase (ammonia) (EC 6.3.4.16). Genes: carB (EDM21_07325, A0A7X3FGJ9)
  hydrogencarbonate + L-glutamine + 2 ATP + H2O = carbamoyl phosphate + L-glutamate + 2 ADP + phosphate + 2 H(+) [RHEA:18633]
  hydrogencarbonate + NH4(+) + 2 ATP = carbamoyl phosphate + 2 ADP + phosphate + 2 H(+) [RHEA:18029]
Step 2 of 3: aspartate carbamoyltransferase (EC 2.1.3.2). Genes: pyrB (EDM21_07340, A0A7X3FHA7)
  carbamoyl phosphate + L-aspartate = N-carbamoyl-L-aspartate + phosphate + H(+) [RHEA:20013]
Step 3 of 3: dihydroorotase (EC 3.5.2.3). Genes: pyrC (EDM21_07335, A0A7X3FGH4)
  (S)-dihydroorotate + H2O = N-carbamoyl-L-aspartate + H(+) [RHEA:24296]

Sub-pathway: orotate from (S)-dihydroorotate (quinone route)
Step 1 of 1: dihydroorotate dehydrogenase (quinone) (EC 1.3.5.2); dihydroorotate dehydrogenase (NAD(+)) (EC 1.3.1.14). Genes: pyrD (EDM21_03155, A0A7X3FF98)
  (S)-dihydroorotate + a quinone = orotate + a quinol [RHEA:30187]
  (S)-dihydroorotate + NAD(+) = orotate + NADH + H(+) [RHEA:13513]

Sub-pathway: UMP from orotate
Step 1 of 2: orotate phosphoribosyltransferase (EC 2.4.2.10). Genes: pyrE (EDM21_07315, A0A7X3FGR4)
  orotidine 5'-phosphate + diphosphate = orotate + 5-phospho-alpha-D-ribose 1-diphosphate [RHEA:10380]
Step 2 of 2: orotidine-5'-phosphate decarboxylase (EC 4.1.1.23). Genes: pyrF (EDM21_07320, A0A7X3FGP7)
  orotidine 5'-phosphate + H(+) = UMP + CO2 [RHEA:11596]

Pathway: UMP biosynthesis via de novo pathway (pyrimidine metabolism) in Paenibacillus lutrae.
